Organism: Syntrophothermus lipocalidus DSM 12680, genome GCF_000092405.1 (Clostridia); 14 of 15 orthologous groups of one pathway present.

- NuoB, NADH:ubiquinone oxidoreductase 20 kD subunit (chain B) or related Fe-S oxidoreductase (COG0377; EC 7.1.1.2): SLIP_RS01205 (WP_013174439.1, 160 aa)
  a ubiquinone + NADH + 5 H(+)(in) = a ubiquinol + NAD(+) + 4 H(+)(out)
- NuoD, NADH:ubiquinone oxidoreductase 49 kD subunit (chain D) (COG0649; EC 7.1.1.2): SLIP_RS01215 (WP_013174441.1, 368 aa)
  a ubiquinone + NADH + 5 H(+)(in) = a ubiquinol + NAD(+) + 4 H(+)(out)
- NuoK, NADH:ubiquinone oxidoreductase subunit 11 or 4L (chain K) (COG0713; EC 7.1.1.2): SLIP_RS01235 (WP_013174445.1, 102 aa)
  a ubiquinone + NADH + 5 H(+)(in) = a ubiquinol + NAD(+) + 4 H(+)(out)
- NuoA, NADH:ubiquinone oxidoreductase subunit 3 (chain A) (COG0838; EC 7.1.1.2): SLIP_RS01200 (WP_242649131.1, 102 aa)
  a ubiquinone + NADH + 5 H(+)(in) = a ubiquinol + NAD(+) + 4 H(+)(out)
- NuoJ, NADH:ubiquinone oxidoreductase subunit 6 (chain J) (COG0839; EC 7.1.1.2): SLIP_RS01230 (WP_013174444.1, 166 aa)
  a ubiquinone + NADH + 5 H(+)(in) = a ubiquinol + NAD(+) + 4 H(+)(out)
- NuoC, NADH:ubiquinone oxidoreductase 27 kD subunit (chain C) (COG0852; EC 7.1.1.2): SLIP_RS01210 (WP_013174440.1, 146 aa), SLIP_RS03215 (WP_013174843.1, 125 aa)
  a ubiquinone + NADH + 5 H(+)(in) = a ubiquinol + NAD(+) + 4 H(+)(out)
- NuoH, NADH:ubiquinone oxidoreductase subunit 1 (chain H) (COG1005; EC 7.1.1.2): SLIP_RS01220 (WP_041433199.1, 345 aa)
  a ubiquinone + NADH + 5 H(+)(in) = a ubiquinol + NAD(+) + 4 H(+)(out)
- NuoN, NADH:ubiquinone oxidoreductase subunit 2 (chain N) (COG1007; EC 7.1.1.2): SLIP_RS01250 (WP_013174448.1, 466 aa)
  a ubiquinone + NADH + 5 H(+)(in) = a ubiquinol + NAD(+) + 4 H(+)(out)
- NuoM, NADH:ubiquinone oxidoreductase subunit 4 (chain M) (COG1008; EC 7.1.1.2): SLIP_RS01245 (WP_013174447.1, 505 aa)
  a ubiquinone + NADH + 5 H(+)(in) = a ubiquinol + NAD(+) + 4 H(+)(out)
- NuoL, Membrane H+-translocase/NADH:ubiquinone oxidoreductase subunit 5 (chain L)/Multisubunit Na+/H+ antiporter, MnhA subunit (COG1009; EC 7.1.1.2): SLIP_RS01240 (WP_013174446.1, 624 aa), SLIP_RS03200 (WP_013174840.1, 665 aa)
  a ubiquinone + NADH + 5 H(+)(in) = a ubiquinol + NAD(+) + 4 H(+)(out)
- NuoG, NADH dehydrogenase/NADH:ubiquinone oxidoreductase 75 kD subunit (chain G) (COG1034; EC 7.1.1.2): SLIP_RS10385 (WP_013176245.1, 247 aa)
  a ubiquinone + NADH + 5 H(+)(in) = a ubiquinol + NAD(+) + 4 H(+)(out)
- NuoI, Formate hydrogenlyase subunit 6/NADH:ubiquinone oxidoreductase 23 kD subunit (chain I) (COG1143; EC 7.1.1.2): SLIP_RS00245 (WP_013174254.1, 91 aa), SLIP_RS03225 (WP_041433356.1, 117 aa), SLIP_RS03625 (WP_148216602.1, 138 aa), SLIP_RS07920 (WP_013175759.1, 354 aa), SLIP_RS11895 (WP_013174443.1, 248 aa)
  a ubiquinone + NADH + 5 H(+)(in) = a ubiquinol + NAD(+) + 4 H(+)(out)
- NuoF, NADH:ubiquinone oxidoreductase, NADH-binding 51 kD subunit (chain F) (COG1894; EC 7.1.1.2): SLIP_RS00640 (WP_013174328.1, 407 aa), SLIP_RS10390 (WP_013176246.1, 605 aa)
  a ubiquinone + NADH + 5 H(+)(in) = a ubiquinol + NAD(+) + 4 H(+)(out)
- NuoE, NADH:ubiquinone oxidoreductase 24 kD subunit (chain E) (COG1905; EC 7.1.1.2): SLIP_RS00635 (WP_013174327.1, 148 aa), SLIP_RS10390 (WP_013176246.1, 605 aa), SLIP_RS10395 (WP_013176247.1, 180 aa)
  a ubiquinone + NADH + 5 H(+)(in) = a ubiquinol + NAD(+) + 4 H(+)(out)
Not found in this genome: NDUFA12 (COG3761)

Pathway or system: NADH dehydrogenase.
